Isoprenoid biosynthesis in Amniculibacterium G2-70

Genome GCF_014353055.1 (Bacteroidota); 6 of 18 orthologous groups present.

- GpsA, Glycerol-3-phosphate dehydrogenase (COG0240; EC 1.1.1.94): H9Q20_RS09080 (WP_241154741.1, 310 aa)
  (1) sn-glycerol 3-phosphate + NAD(+) = dihydroxyacetone phosphate + NADH + H(+). (2) sn-glycerol 3-phosphate + NADP(+) = dihydroxyacetone phosphate + NADPH + H(+)
- HMG1, Hydroxymethylglutaryl-CoA reductase (COG1257; EC 1.1.1.34): H9Q20_RS03665 (WP_124643223.1, 443 aa)
  (R)-mevalonate + 2 NADP(+) + CoA = (3S)-3-hydroxy-3-methylglutaryl-CoA + 2 NADPH + 2 H(+)
- ERG12, Mevalonate kinase (COG1577; EC 2.7.1.36): H9Q20_RS00965 (WP_187478075.1, 308 aa), H9Q20_RS04555 (WP_124639625.1, 302 aa)
  (R)-mevalonate + ATP = (R)-5-phosphomevalonate + ADP + H(+)
- MVD1, Mevalonate pyrophosphate decarboxylase (COG3407; EC 4.1.1.33): H9Q20_RS12625 (WP_187477963.1, 357 aa)
  (R)-5-diphosphomevalonate + ATP = isopentenyl diphosphate + ADP + CO2 + phosphate
- Idi, Isopentenyldiphosphate isomerase (COG1443; EC 5.3.3.2): H9Q20_RS01785 (WP_124640542.1, 171 aa), H9Q20_RS11560 (WP_187477810.1, 56 aa)
  isopentenyl diphosphate = dimethylallyl diphosphate
- IspA, Geranylgeranyl pyrophosphate synthase (COG0142; EC 2.5.1.10): H9Q20_RS00245 (WP_124642966.1, 325 aa), H9Q20_RS10480 (WP_124639935.1, 323 aa)
  isopentenyl diphosphate + (2E)-geranyl diphosphate = (2E,6E)-farnesyl diphosphate + diphosphate
Not found in this genome: GlpA (COG0578), DAK1 (COG2376), GldA (COG0371), PksG (COG3425), ERG8 (COG3890), LldD (COG1304), Dxr (COG0743), IspD (COG1211), IspE (COG1947), IspF (COG0245), IspG (COG0821), IspH (COG0761)
